Organism: Polaromonas naphthalenivorans CJ2. Proteins placed by automatic annotation (unreviewed entries).

Member: UDP-N-acetylmuramate dehydrogenase (EC 1.3.1.98). Genes: murB (Pnap_1081, A1VL70)
  UDP-N-acetyl-alpha-D-muramate + NADP(+) = UDP-N-acetyl-3-O-(1-carboxyvinyl)-alpha-D-glucosamine + NADPH + H(+) [RHEA:12248]
Member: glutamate racemase (EC 5.1.1.3). Genes: murI (Pnap_2884, A1VRA5)
  L-glutamate = D-glutamate [RHEA:12813]
Member: UDP-N-acetylmuramoyl-L-alanine--D-glutamate ligase (EC 6.3.2.9). Genes: murD (Pnap_3419, A1VST8)
  UDP-N-acetyl-alpha-D-muramoyl-L-alanine + D-glutamate + ATP = UDP-N-acetyl-alpha-D-muramoyl-L-alanyl-D-glutamate + ADP + phosphate + H(+) [RHEA:16429]
Member: UDP-N-acetylmuramoyl-L-alanyl-D-glutamate--2,6-diaminopimelate ligase (EC 6.3.2.13). Genes: murE (Pnap_3422, A1VSU1)
  UDP-N-acetyl-alpha-D-muramoyl-L-alanyl-D-glutamate + meso-2,6-diaminopimelate + ATP = UDP-N-acetyl-alpha-D-muramoyl-L-alanyl-gamma-D-glutamyl-meso-2,6-diaminopimelate + ADP + phosphate + H(+) [RHEA:23676]
Member: peptidoglycan glycosyltransferase (EC 2.4.99.28). Genes: Pnap_0671 (A1VK12), Pnap_2061 (A1VNZ2), Pnap_2065 (A1VNZ6), Pnap_3142 (A1VS12), mrdB (Pnap_3400, A1VSR9), mtgA (Pnap_3408, A1VSS7), ftsW (Pnap_3418, A1VST7)
  [GlcNAc-(1->4)-Mur2Ac(oyl-L-Ala-gamma-D-Glu-L-Lys-D-Ala-D-Ala)](n)-di-trans,octa-cis-undecaprenyl diphosphate + beta-D-GlcNAc-(1->4)-Mur2Ac(oyl-L-Ala-gamma-D-Glu-L-Lys-D-Ala-D-Ala)-di-trans,octa-cis-undecaprenyl diphosphate = [GlcNAc-(1->4)-Mur2Ac(oyl-L-Ala-gamma-D-Glu-L-Lys-D-Ala-D-Ala)](n+1)-di-trans,octa-cis-undecaprenyl diphosphate + di-trans,octa-cis-undecaprenyl diphosphate + H(+) [RHEA:23708]
Member: UDP-N-acetylmuramoyl-tripeptide--D-alanyl-D-alanine ligase (EC 6.3.2.10). Genes: murF (Pnap_3421, A1VSU0)
  D-alanyl-D-alanine + UDP-N-acetyl-alpha-D-muramoyl-L-alanyl-gamma-D-glutamyl-meso-2,6-diaminopimelate + ATP = UDP-N-acetyl-alpha-D-muramoyl-L-alanyl-gamma-D-glutamyl-meso-2,6-diaminopimeloyl-D-alanyl-D-alanine + ADP + phosphate + H(+) [RHEA:28374]
Other members. Genes: mrdA (Pnap_0176, A1VIM3), Pnap_0197 (A1VIP4), murJ (Pnap_3004, A1VRM5), ftsI (Pnap_3423, A1VSU2), Pnap_3583 (A1VTA1), Pnap_3586 (A1VTA4)

Pathway: peptidoglycan biosynthesis (cell wall biogenesis) in Polaromonas naphthalenivorans CJ2.
